Selenocysteinyl-tRNA(Sec) biosynthesis in Bifidobacterium callimiconis

Class: Aminoacyl-tRNA biosynthesis. Proteins placed by automatic annotation (unreviewed entries).

Sub-pathway: L-seryl-tRNA(Sec) from L-serine and tRNA(Sec)
Step 1 of 1: serine--tRNA ligase (EC 6.1.1.11). Genes: serS (D2E23_0958, A0A430FE36)
  tRNA(Ser) + L-serine + ATP = L-seryl-tRNA(Ser) + AMP + diphosphate + H(+) [RHEA:12292]
  tRNA(Sec) + L-serine + ATP = L-seryl-tRNA(Sec) + AMP + diphosphate + H(+) [RHEA:42580]
